# Parathyroid hormone synthesis, secretion and action - Miniopterus natalensis (Natal long-fingered bat)
KEGG pathway mna04928
Organism: Miniopterus natalensis (Natal long-fingered bat) (Eukaryotes > Animals > Mammals > Chiroptera)
The steps and any description are KEGG's general ones. This genome's genes are matched to them by orthology.
Class: Organismal Systems > Endocrine system

## Interactions and regulation (reference wiring, genes placed by orthology)
* Key: -> activation, -| inhibition, => induced expression, =| repressed expression, --- binding, -+- dissociation, ..> indirect effect, -/- lost interaction, ... state change.
* Calcium cation -> CASR
* CASR -> GNAI1/GNAI2/GNAI3; GNAQ/GNA11
* GNAI1/GNAI2/GNAI3 -| ADCY1 group (ADCY1, ADCY2, ADCY3, ADCY4, ADCY5, ADCY6, ADCY7, ADCY8, ADCY9)
* ADCY1 group -> 3',5'-Cyclic AMP
* GNAQ/GNA11 -> PLCB4 group (PLCB4, PLCB1, PLCB3, PLCB2)
* PLCB4 group -> D-myo-Inositol 1,4,5-trisphosphate
* D-myo-Inositol 1,4,5-trisphosphate -> ITPR1/ITPR2/ITPR3
* GCM1/GCM2 => PTH
* MAFB => PTH
* GATA3 => PTH
* SP1 => PTH
* FGF23 -> FGFR1
* FGFR1 --- KL
* Calcitriol -> VDR
* VDR =| PTH
* MAPK1/MAPK3 -> EGR1
* EGR1 =| PTH
* the complex of FGFR1 + KL -> MAPK1/MAPK3 (indirect effect)
* MAPK1/MAPK3 -> SGK1 (phosphorylation)
* MAPK1/MAPK3 -| CYP27B1 (indirect effect)
* MAPK1/MAPK3 -> CYP24A1 (indirect effect)
* SGK1 -> WNK4 group (WNK4, WNK2, WNK3, WNK1); NHERF1 (phosphorylation)
* WNK4 group -> TRPV5; OXSR1/STK39 (phosphorylation)
* OXSR1/STK39 -> SLC12A3 (phosphorylation)
* Calcium cation -> PRKCA/PRKCB/PRKCG
* PRKCA/PRKCB/PRKCG -> TRPV5; NHERF1 (phosphorylation)
* SLC34A1/SLC34A3/SLC34A2 --- NHERF1
* PTH -> PTH1R
* PTH1R -> ARRB1/ARRB2; GNAQ/GNA11; GNAS/107529353 [GNAS]; GNA12/GNA13; GNAI1/GNAI2/GNAI3
* PLCB4 group -> Diacylglycerol
* Diacylglycerol -> PRKCA/PRKCB/PRKCG
* GNA12/GNA13 -> ARHGEF1/ARHGEF11/AKAP13
* ARHGEF1/ARHGEF11/AKAP13 -> RHOA
* RHOA -> PLD2/PLD1/107533526 [PLD1_2]
* GNAS/107529353 [GNAS] -> ADCY1 group
* 3',5'-Cyclic AMP -> PRKACB/PRKACA
* PRKACB/PRKACA -> CYP27B1 (indirect effect)
* PRKACB/PRKACA -| CYP24A1; MEF2A/MEF2C/MEF2D (indirect effect)
* PRKACB/PRKACA -> TRPV5; NHERF1; NACA/107546131 [EGD2]; CREB1 group (CREB1, ATF2, CREB3L3, CREB3L1, CREB3L4, CREB3L2, CREB3, ATF4, CREB5, ATF6B); RUNX2 (phosphorylation)
* PRKACB/PRKACA => NR4A2 (indirect effect)
* NR4A2 => FGF23
* MEF2A/MEF2C/MEF2D => SOST
* RUNX2 => MMP13
* CREB1 group => TNFSF11; BCL2; CDKN1A; FOS
* ARRB1/ARRB2 -> ARAF/BRAF/RAF1
* ARAF/BRAF/RAF1 -> MAP2K1 (phosphorylation)
* MAP2K1 -> MAPK1/MAPK3 (phosphorylation)
* GNAI1/GNAI2/GNAI3 -> MMP14 group (MMP14, MMP15, MMP16, MMP17, MMP24, MMP25)
* MMP14 group -> HBEGF
* HBEGF -> EGFR
* EGFR -> MAPK1/MAPK3 (indirect effect)
* PTHLH -> PTH1R
* NACA/107546131 [EGD2] => BGLAP; LRP6/LRP5
* FOS --- RUNX2

## Genes
* PLD2 (107528068): phospholipase D2 [K01115; EC 3.1.4.4]
* PLD1 (107529520): phospholipase D1 [K01115; EC 3.1.4.4]
* 107533526: phospholipase D1 [K01115; EC 3.1.4.4]
* BCL2 (107545431): apoptosis regulator Bcl-2 [K02161]
* PRKCA (107538300): protein kinase C alpha type [K02677; EC 2.7.11.13]
* LRP6 (107525309): low-density lipoprotein receptor-related protein 6 [K03068]
* LRP5 (107537408): low-density lipoprotein receptor-related protein 5 [K03068]
* LRP5 (107537433): LOW QUALITY PROTEIN: low-density lipoprotein receptor-related protein 5-like protein [K03068]
* 107546131: nascent polypeptide-associated complex subunit alpha [K03626]
* NACA (107546201): nascent polypeptide-associated complex subunit alpha [K03626]
* PRKACB (107543188): cAMP-dependent protein kinase catalytic subunit beta isoform X1 [K04345; EC 2.7.11.11]
* PRKACA (107544336): cAMP-dependent protein kinase catalytic subunit alpha [K04345; EC 2.7.11.11]
* GNA12 (107541162): guanine nucleotide-binding protein subunit alpha-12 [K04346]
* EGFR (107525996): epidermal growth factor receptor isoform X1 [K04361; EC 2.7.10.1]
* FGFR1 (107535065): fibroblast growth factor receptor 1 isoform X1 [K04362; EC 2.7.10.1]
* BRAF (107531103): serine/threonine-protein kinase B-raf isoform X1 [K04365; EC 2.7.11.1]
* RAF1 (107534729): RAF proto-oncogene serine/threonine-protein kinase [K04366; EC 2.7.11.1]
* MAP2K1 (107533801): dual specificity mitogen-activated protein kinase kinase 1 [K04368; EC 2.7.12.2]
* MAPK1 (107530451): mitogen-activated protein kinase 1 [K04371; EC 2.7.11.24]
* MAPK3 (107541504): LOW QUALITY PROTEIN: mitogen-activated protein kinase 3 [K04371; EC 2.7.11.24]
* ATF4 (107531265): cyclic AMP-dependent transcription factor ATF-4 [K04374]
* FOS (107533821): LOW QUALITY PROTEIN: proto-oncogene c-Fos [K04379]
* ARRB1 (107524457): beta-arrestin-1 [K04439]
* ARRB2 (107528069): beta-arrestin-2 [K04439]
* ATF2 (107532468): cyclic AMP-dependent transcription factor ATF-2 isoform X1 [K04450]
* MEF2C (107535021): myocyte-specific enhancer factor 2C isoform X1 [K04454]
* RHOA (107529450): transforming protein RhoA [K04513]
* PTH1R (107529355): parathyroid hormone/parathyroid hormone-related peptide receptor [K04585]
* CASR (107527344): extracellular calcium-sensing receptor [K04612]
* GNAI1 (107540752): guanine nucleotide-binding protein G(i) subunit alpha-1 [K04630]
* GNAI2 (107545079): guanine nucleotide-binding protein G(i) subunit alpha-2 [K04630]
* GNAI3 (107545320): guanine nucleotide-binding protein G(k) subunit alpha [K04630]
* GNAS (107529329): guanine nucleotide-binding protein G(s) subunit alpha isoforms short isoform X1 [K04632]
* 107529353: neuroendocrine secretory protein 55-like [K04632]
* GNAQ (107544926): guanine nucleotide-binding protein G(q) subunit alpha [K04634]
* GNA11 (107544328): guanine nucleotide-binding protein subunit alpha-11 [K04635]
* GNA13 (107538305): guanine nucleotide-binding protein subunit alpha-13 [K04639]
* SP1 (107528307): transcription factor Sp1 [K04684]
* ITPR1 (107529142): inositol 1,4,5-trisphosphate receptor type 1 [K04958]
* ITPR2 (107525255): inositol 1,4,5-trisphosphate receptor type 2 [K04959]
* ITPR3 (107541588): inositol 1,4,5-trisphosphate receptor type 3 [K04960]
* TRPV5 (107523758): transient receptor potential cation channel subfamily V member 5 [K04974]
* PTH (107523754): parathyroid hormone [K05261]
* TNFSF11 (107531354): tumor necrosis factor ligand superfamily member 11 [K05473]
* PLCB4 (107536366): 1-phosphatidylinositol 4,5-bisphosphate phosphodiesterase beta-4 isoform X1 [K05858; EC 3.1.4.11]
* PLCB1 (107536369): 1-phosphatidylinositol 4,5-bisphosphate phosphodiesterase beta-1 [K05858; EC 3.1.4.11]
* PLCB3 (107539797): 1-phosphatidylinositol 4,5-bisphosphate phosphodiesterase beta-3 [K05858; EC 3.1.4.11]
* PLCB2 (107542967): 1-phosphatidylinositol 4,5-bisphosphate phosphodiesterase beta-2 [K05858; EC 3.1.4.11]
* CREB1 (107524712): cyclic AMP-responsive element-binding protein 1 isoform X1 [K05870]
* CDKN1A (107545578): cyclin-dependent kinase inhibitor 1 [K06625]
* CYP24A1 (107536509): 1,25-dihydroxyvitamin D(3) 24-hydroxylase, mitochondrial [K07436; EC 1.14.15.16]
* CYP27B1 (107546167): 25-hydroxyvitamin D-1 alpha hydroxylase, mitochondrial isoform X1 [K07438; EC 1.14.15.18]
* MMP14 (107531691): matrix metalloproteinase-14 [K07763; EC 3.4.24.80]
* MMP13 (107532385): matrix metalloproteinase-13 (collagenase 3) [K07994; EC 3.4.24.-]
* MMP15 (107532235): matrix metalloproteinase-15 (membrane-inserted) [K07995; EC 3.4.24.-]
* MMP16 (107526489): matrix metalloproteinase-16 (membrane-inserted) [K07996; EC 3.4.24.-]
* MMP17 (107529636): matrix metalloproteinase-17 (membrane-inserted) [K07997; EC 3.4.24.-]
* MMP24 (107537207): matrix metalloproteinase-24 (membrane-inserted) [K08002; EC 3.4.24.-]
* MMP25 (107535829): matrix metalloproteinase-25 (membrane-inserted) [K08003; EC 3.4.24.-]
* ADCY1 (107526004): adenylate cyclase type 1 [K08041; EC 4.6.1.1]
* ADCY2 (107540528): adenylate cyclase type 2 [K08042; EC 4.6.1.1]
* ADCY3 (107534062): adenylate cyclase type 3 [K08043; EC 4.6.1.1]
* ADCY4 (107531740): adenylate cyclase type 4 [K08044; EC 4.6.1.1]
* ADCY5 (107527242): adenylate cyclase type 5 isoform X1 [K08045; EC 4.6.1.1]
* ADCY6 (107528232): adenylate cyclase type 6 isoform X1 [K08046; EC 4.6.1.1]
* ADCY7 (107531029): adenylate cyclase type 7 [K08047; EC 4.6.1.1]
* ADCY8 (107539500): adenylate cyclase type 8 isoform X1 [K08048; EC 4.6.1.1]
* ADCY9 (107535777): adenylate cyclase type 9 isoform X1 [K08049; EC 4.6.1.1]
* HBEGF (107538002): proheparin-binding EGF-like growth factor [K08523]
* RXRA (107524613): retinoic acid receptor RXR-alpha [K08524]
* RXRB (107542678): retinoic acid receptor RXR-beta [K08525]
* RXRG (107537950): retinoic acid receptor RXR-gamma [K08526]
* VDR (107528141): vitamin D3 receptor [K08539]
* NR4A2 (107545920): nuclear receptor subfamily 4 group A member 2 isoform X1 [K08558]
* OXSR1 (107524305): serine/threonine-protein kinase OSR1 isoform X1 [K08835; EC 2.7.11.1]
* STK39 (107527272): STE20/SPS1-related proline-alanine-rich protein kinase [K08835; EC 2.7.11.1]
* ARAF (107541381): serine/threonine-protein kinase A-Raf [K08845; EC 2.7.11.1]
* WNK4 (107528926): serine/threonine-protein kinase WNK4 [K08867; EC 2.7.11.1]
* WNK2 (107534014): serine/threonine-protein kinase WNK2 [K08867; EC 2.7.11.1]
* WNK3 (107538840): serine/threonine-protein kinase WNK3 [K08867; EC 2.7.11.1]
* WNK1 (107546437): serine/threonine-protein kinase WNK1 isoform X1 [K08867; EC 2.7.11.1]
* MAFB (107542096): transcription factor MafB [K09036]
* CREB5 (107544390): cyclic AMP-responsive element-binding protein 5 isoform X1 [K09047]
* CREB3L3 (107525737): cyclic AMP-responsive element-binding protein 3-like protein 3 isoform X1 [K09048]
* CREB3L1 (107530327): cyclic AMP-responsive element-binding protein 3-like protein 1 [K09048]
* CREB3L4 (107543873): cyclic AMP-responsive element-binding protein 3-like protein 4 [K09048]
* CREB3L2 (107544136): cyclic AMP-responsive element-binding protein 3-like protein 2 isoform X1 [K09048]
* CREB3 (107544933): cyclic AMP-responsive element-binding protein 3 [K09048]
* ATF6B (107539006): cyclic AMP-dependent transcription factor ATF-6 beta isoform X1 [K09049]
* EGR1 (107530099): early growth response protein 1 [K09203]
* MEF2A (107527685): myocyte-specific enhancer factor 2A isoform X1 [K09260]
* MEF2D (107543860): myocyte-specific enhancer factor 2D isoform X1 [K09262]
* RUNX2 (107536840): runt-related transcription factor 2 [K09278]
* ARHGEF1 (107534237): rho guanine nucleotide exchange factor 1 [K12330]
* ARHGEF11 (107543803): rho guanine nucleotide exchange factor 11 isoform X1 [K12331]
* PDE4A (107533245): cAMP-specific 3',5'-cyclic phosphodiesterase 4A isoform X1 [K13293; EC 3.1.4.53]
* PDE4B (107533530): cAMP-specific 3',5'-cyclic phosphodiesterase 4B isoform X1 [K13293; EC 3.1.4.53]
* PDE4C (107535385): cAMP-specific 3',5'-cyclic phosphodiesterase 4C [K13293; EC 3.1.4.53]
* PDE4D (107536599): cAMP-specific 3',5'-cyclic phosphodiesterase 4D isoform X1 [K13293; EC 3.1.4.53]
* SGK1 (107530994): serine/threonine-protein kinase Sgk1 isoform X1 [K13302; EC 2.7.11.1]
* NHERF1 (107542931): Na(+)/H(+) exchange regulatory cofactor NHE-RF1 [K13365]
* SLC12A3 (107543464): solute carrier family 12 member 3 isoform X1 [K14426]
* SLC34A1 (107529735): sodium-dependent phosphate transport protein 2A [K14683]
* SLC34A3 (107536145): sodium-dependent phosphate transport protein 2C [K14683]
* SLC34A2 (107541218): sodium-dependent phosphate transport protein 2B [K14683]
* KL (107526940): klotho [K14756; EC 3.2.1.31]
* AKAP13 (107534480): A-kinase anchor protein 13 [K16529]
* SOST (107528840): sclerostin [K16834]
* GATA3 (107542426): trans-acting T-cell-specific transcription factor GATA-3 isoform X1 [K17895]
* PRKCB (107544745): protein kinase C beta type [K19662; EC 2.7.11.13]
* PRKCG (107540426): protein kinase C gamma type [K19663; EC 2.7.11.13]
* GCM1 (107525830): chorion-specific transcription factor GCMa [K21598]
* GCM2 (107530398): chorion-specific transcription factor GCMb [K21598]
* FGF23 (107538868): fibroblast growth factor 23 [K22428]
* PTHLH (107526595): parathyroid hormone-related protein [K22608]
* BGLAP (107543831): osteocalcin [K22609]
